Organism: Schistosoma margrebowiei. Proteins placed by automatic annotation (unreviewed entries).

Sub-pathway: L-glutamate 5-semialdehyde from L-ornithine
Step 1 of 1: ornithine aminotransferase (EC 2.6.1.13). Genes: SMRZ_LOCUS5040 (A0A183LML5)
  a 2-oxocarboxylate + L-ornithine = L-glutamate 5-semialdehyde + an L-alpha-amino acid [RHEA:13877]

Pathway: L-proline biosynthesis (amino-acid biosynthesis) in Schistosoma margrebowiei.
